Organism: Manihot esculenta
Source: MapMan bin assignment (MapMan store resource 540)

Genes assigned to this bin (1):
- manes.s074100

MapMan bin: Photosynthesis > photophosphorylation > photosystem II > assembly > psbA-translation activator (HCF173)
Identifier: 1.1.1.3.17
Parent bin: Photosynthesis > photophosphorylation > photosystem II > assembly
